Gut microbiome atlas model msp_0204: Starch and sucrose metabolism
Organism: Clostridia bacterium UC5.1-1D10 / [Clostridium] sp. CAG:505 / Firmicutes bacterium CAG:466 (metagenomic species pangenome msp_0204)
17 reactions.
The model file names no subsystems; reactions are grouped by the subsystem or pathway that their identifiers have in BiGG, VMH, KEGG or MetaCyc, so a group may be only a fragment of its pathway.

reaction | equation | compartment | EC | gene rule | PMID
rxn00020: beta-D-Glucoside glucohydrolase | H2O + CELB → 2 beta-D-Glucose | cytosol | 3.2.1.21 | - | -
rxn00222: 1,4-beta-D-Glucan glucohydrolase | H2O + CELB → 2 D-Glucose | cytosol | 3.2.1.74, 3.2.1.21 | - | -
rxn01132: Maltose:orthophosphate 1-beta-D-glucosyltransferase | Phosphate + H+ + Maltose ⇌ D-Glucose + beta-D-Glucose 1-phosphate | cytosol | 2.4.1.8 | - | -
rxn08126: Amylomaltase (maltotriose) | Maltose + Amylotriose ⇌ D-Glucose + Maltotetraose | cytosol | 2.4.1.25 | - | -
rxn08127: Amylomaltase (maltotetraose) | Maltose + Maltotetraose ⇌ D-Glucose + Maltopentaose | cytosol | 2.4.1.25 | - | -
rxn08128: Amylomaltase (maltopentaose) | Maltose + Maltopentaose ⇌ D-Glucose + Maltohexaose | cytosol | 2.4.1.25 | - | -
rxn01967: beta-D-Glucose 1-phosphate 1,6-phosphomutase | beta-D-Glucose 1-phosphate ⇌ beta-D-Glucose 6-phosphate | cytosol | 5.4.2.6 | - | -
rxn01007: UDP-D-glucuronate carboxy-lyase | H+ + UDPglucuronate ⇌ CO2 + UDP-xylose | cytosol | 4.1.1.35 | - | -
rxn01008: UDPglucuronate 4-epimerase | UDPglucuronate ⇌ UDPgalacturonate | cytosol | 5.1.3.6 | - | -
rxn06096: 1,4-alpha-D-Glucan:orthophosphate alpha-D-glucosyltransferase | Phosphate + H+ + Starch ⇌ Glucose-1-phosphate + Amylose | cytosol | 2.4.1.1 | - | -
rxn00695: ATP:alpha-D-glucose-1-phosphate adenyltransferase | ATP + Glucose-1-phosphate ⇌ PPi + ADPglucose | cytosol | 2.7.7.27 | - | -
rxn00702: CTP:D-glucose-1-phosphate cytidylyltransferase | CTP + Glucose-1-phosphate ⇌ PPi + CDP-glucose | cytosol | 2.7.7.33 | - | -
rxn06316: Cyclomaltodextrin dextrin-hydrolase (decyclizing) | H2O + Cyclomaltodextrin → Maltodextrin | cytosol | 3.2.1.54 | - | -
rxn06403: D-Glucoside glucohydrolase | H2O + D-Glucoside → D-Glucose + ROH | cytosol | 3.2.1.21 | - | -
rxn11965 | H+ + TRHL + Protein N-pros-phosphohistidine → Trehalose 6-phosphate + Protein histidine | cytosol | 2.7.1.69 | - | -
rxn06097: 1,4-alpha-D-Glucan maltohydrolase | Starch → 4 D-Glucose + Maltose | cytosol | 3.2.1.2 | - | -
rxn00022: alpha-D-Glucoside glucohydrolase | H2O + Maltose → 2 D-Glucose | cytosol | 3.2.1.20 | - | -